One subsystem of phaeogem Chordaria linearis, a genome-scale metabolic model of Chordaria linearis: 10 reactions and 17 genes.

reaction | equation | compartment | EC | gene rule | PMID
RXN-16112 | (7Z,10Z,13Z,16Z)-3-oxodocosatetraenoyl-CoA + NADPH + H+ → (3R,7Z,10Z,13Z,16Z)-3-hydroxydocosatetraenoyl-CoA + NADP+ | cytosol | - | (C_linearis_contig5_11580_1) or (C_linearis_contig15_3313_1) | -
RXN-16113 | (3R,7Z,10Z,13Z,16Z)-3-hydroxydocosatetraenoyl-CoA → (2E,7Z,10Z,13Z,16Z)-docosapentaenoyl-CoA + H2O | cytosol | - | (C_linearis_contig73_14936_1) or (C_linearis_contig36_9181_1) | -
RXN-16114 | (2E,7Z,10Z,13Z,16Z)-docosapentaenoyl-CoA + NADPH + H+ → adrenoyl-CoA + NADP+ | cytosol | - | (C_linearis_contig15_3284_1) or (C_linearis_contig37_9298_1) | -
RXN-17109 | (9Z,12Z,15Z,18Z)-3-oxotetracosatetraenoyl-CoA + NADPH + H+ → (3R,9Z,12Z,15Z,18Z)-3-hydroxytetracosatetraenoyl-CoA + NADP+ | cytosol | - | (C_linearis_contig5_11580_1) or (C_linearis_contig15_3313_1) | -
RXN-17110 | (3R,9Z,12Z,15Z,18Z)-3-hydroxytetracosatetraenoyl-CoA → (2E,9Z,12Z,15Z,18Z)-tetracosapentaenoyl-CoA + H2O | cytosol | - | (C_linearis_contig73_14936_1) or (C_linearis_contig36_9181_1) | -
RXN-17111 | (2E,9Z,12Z,15Z,18Z)-tetracosapentaenoyl-CoA + NADPH + H+ → (9Z,12Z,15Z,18Z)-tetracosatetraenoyl-CoA + NADP+ | cytosol | - | (C_linearis_contig15_3284_1) or (C_linearis_contig37_9298_1) | -
RXN-17112 | dioxygen + (9Z,12Z,15Z,18Z)-tetracosatetraenoyl-CoA + 2 a ferrocytochrome b5 + 2 H+ → (6Z,9Z,12Z,15Z,18Z)-tetracosapentaenoyl-CoA + 2 H2O + 2 a ferricytochrome b5 | cytosol | - | (C_linearis_contig10_652_1) or (C_linearis_contig10_650_1) | -
RXN-17113 | (6Z,9Z,12Z,15Z,18Z)-tetracosapentaenoyl-CoA + dioxygen → (2E,6Z,9Z,12Z,15Z,18Z)-tetracosahexaenoyl-CoA + hydrogen peroxide | cytosol | - | (C_linearis_contig4_9946_1) or (C_linearis_contig4_9938_1) or (C_linearis_contig21_5360_1) | -
RXN-17114 | (2E,6Z,9Z,12Z,15Z,18Z)-tetracosahexaenoyl-CoA + H2O → (3S,6Z,9Z,12Z,15Z,18Z)-3-hydroxytetracosapentaenoyl-CoA | cytosol | - | (C_linearis_contig66_13882_1) or (C_linearis_contig11_1390_1) or (C_linearis_contig11_1278_1) or (C_linearis_contig2_4725_1) or (C_linearis_contig43_10643_1) | -
rxn07743 | CoA + (6Z,9Z,12Z,15Z,18Z)-3-oxotetracosapentaenoyl-CoA → (4Z,7Z,10Z,13Z,16Z)-docosapentaenoyl-CoA + acetyl-CoA | cytosol | - | (C_linearis_contig2_4725_1) or (C_linearis_contig11_1278_1) or (C_linearis_contig66_13894_1) or (C_linearis_contig4_9946_1) | -

Genes: C_linearis_contig5_11580_1, C_linearis_contig15_3313_1, C_linearis_contig73_14936_1, C_linearis_contig36_9181_1, C_linearis_contig15_3284_1, C_linearis_contig37_9298_1, C_linearis_contig10_652_1, C_linearis_contig10_650_1, C_linearis_contig4_9946_1, C_linearis_contig4_9938_1, C_linearis_contig21_5360_1, C_linearis_contig66_13882_1, C_linearis_contig11_1390_1, C_linearis_contig11_1278_1, C_linearis_contig2_4725_1, C_linearis_contig43_10643_1, C_linearis_contig66_13894_1

Subsystem: (4Z,7Z,10Z,13Z,16Z)-docosapentaenoate biosynthesis (6-desaturase)